Clusters of the STRING functional association network
Organism: Oryza punctata
Each line gives the genes, then the name.

A0A0E0JFS9, A0A0E0JUV1, A0A0E0L6U2, A0A0E0LGL3, A0A0E0MKA8, A0A0E0MMN0 -> Mixed, incl. phosphatidylinositol-4-phosphate binding, and ARC6, IMS domain
A0A0E0JDV1, A0A0E0JGH3, A0A0E0KF07, A0A0E0KPF9, A0A0E0LFN8, A0A0E0LXB0 -> Mixed, incl. Phospholipase A1 PLIP1/2/3, chloroplastic, and ACT domain-containing protein ACR1-12
A0A0E0JZC3, A0A0E0KDB6, A0A0E0L6R6, A0A0E0LMY0, A0A0E0MLP3 -> Mixed, incl. Protein PELPK2, and Transposition
A0A0E0JEY0, A0A0E0JF08, A0A0E0JF09, A0A0E0JHB2, A0A0E0JKH1, A0A0E0JKI6, A0A0E0JLB4, A0A0E0JN19, A0A0E0JN76, A0A0E0JNK8, A0A0E0JQD1, A0A0E0JQD3, A0A0E0JQD4, A0A0E0JWF3, A0A0E0JWF5, A0A0E0JZL0, A0A0E0K319, A0A0E0K5Q6, A0A0E0K8X9, A0A0E0K8Y4, A0A0E0K8Y6, A0A0E0KH10, A0A0E0KIV4, A0A0E0KJ80, A0A0E0KK86, A0A0E0KLQ2, A0A0E0KNN9, A0A0E0KTG0, A0A0E0KUM9, A0A0E0KZ98, A0A0E0L0H2, A0A0E0L106, A0A0E0L3U4, A0A0E0L3U6, A0A0E0L3U8, A0A0E0L525, A0A0E0L5W8, A0A0E0L5Y9, A0A0E0L685, OP_Ba0089L24.9, A0A0E0LDA4, A0A0E0LE14, A0A0E0LIG3, A0A0E0LK87, A0A0E0LSN3, A0A0E0M019, A0A0E0M1A1, A0A0E0MB85, A0A0E0MBR1, A0A0E0MBR2, A0A0E0MBR8, A0A0E0MI85, A0A0E0MIX4, A0A0E0MIX5, A0A0E0MIY1 -> WRKY transcription factor, plant
A0A0E0JEY0, A0A0E0JF08, A0A0E0JF09, A0A0E0JHB2, A0A0E0JKH1, A0A0E0JKI6, A0A0E0JLB4, A0A0E0JN76, A0A0E0JQD1, A0A0E0JQD3, A0A0E0JQD4, A0A0E0JWF3, A0A0E0JWF5, A0A0E0K319, A0A0E0K5Q6, A0A0E0KH10, A0A0E0KIV4, A0A0E0KLQ2, A0A0E0KNN9, A0A0E0KTG0, A0A0E0KUM9, A0A0E0KZ98, A0A0E0L106, A0A0E0L3U4, A0A0E0L3U6, A0A0E0L3U8, A0A0E0L525, A0A0E0L5W8, A0A0E0L5Y9, OP_Ba0089L24.9, A0A0E0LE14, A0A0E0LIG3, A0A0E0LK87, A0A0E0M019, A0A0E0M1A1, A0A0E0MBR1, A0A0E0MBR2, A0A0E0MBR8, A0A0E0MI85, A0A0E0MIX4, A0A0E0MIX5, A0A0E0MIY1 -> WRKY transcription factor, plant
A0A0E0JF08, A0A0E0JF09, A0A0E0JHB2, A0A0E0JKH1, A0A0E0JKI6, A0A0E0JLB4, A0A0E0JN76, A0A0E0JQD1, A0A0E0JQD3, A0A0E0JWF3, A0A0E0JWF5, A0A0E0K319, A0A0E0KH10, A0A0E0KNN9, A0A0E0KTG0, A0A0E0KZ98, A0A0E0L106, A0A0E0L3U4, A0A0E0L3U6, A0A0E0L3U8, A0A0E0L525, A0A0E0L5Y9, OP_Ba0089L24.9, A0A0E0LE14, A0A0E0LK87, A0A0E0M019, A0A0E0M1A1, A0A0E0MBR1, A0A0E0MBR8, A0A0E0MI85, A0A0E0MIX4, A0A0E0MIY1 -> WRKY transcription factor, plant
A0A0E0JF08, A0A0E0JF09, A0A0E0JKH1, A0A0E0JLB4, A0A0E0JN76, A0A0E0JQD1, A0A0E0JQD3, A0A0E0JWF3, A0A0E0JWF5, A0A0E0KZ98, A0A0E0L106, A0A0E0L3U4, A0A0E0L3U6, A0A0E0L3U8, A0A0E0L525, A0A0E0L5Y9, OP_Ba0089L24.9, A0A0E0LE14, A0A0E0LK87, A0A0E0M019, A0A0E0M1A1, A0A0E0MBR1, A0A0E0MBR8, A0A0E0MI85 -> WRKY transcription factor, plant
A0A0E0JF08, A0A0E0JF09, A0A0E0JKH1, A0A0E0JLB4, A0A0E0JWF3, A0A0E0JWF5, A0A0E0L106, A0A0E0L3U4, A0A0E0L3U6, A0A0E0L3U8, A0A0E0L5Y9, OP_Ba0089L24.9, A0A0E0LE14, A0A0E0LK87, A0A0E0M019, A0A0E0M1A1, A0A0E0MBR1, A0A0E0MBR8, A0A0E0MI85 -> WRKY transcription factor, plant
A0A0E0JKH1, A0A0E0JLB4, A0A0E0JWF3, A0A0E0JWF5, A0A0E0L106, A0A0E0L3U4, A0A0E0L3U8, A0A0E0L5Y9, OP_Ba0089L24.9, A0A0E0LK87, A0A0E0M019, A0A0E0M1A1, A0A0E0MBR8, A0A0E0MI85 -> Response to chitin, and WRKY transcription factor, plant
A0A0E0JKH1, A0A0E0JWF3, A0A0E0L106, A0A0E0L3U8, OP_Ba0089L24.9, A0A0E0M019, A0A0E0M1A1, A0A0E0MI85 -> Response to chitin, and WRKY transcription factor, plant
A0A0E0JF08, A0A0E0JF09, A0A0E0L3U6, A0A0E0LE14, A0A0E0MBR1 -> Regulation of antifungal innate immune response, and WRKY transcription factor, plant
A0A0E0JN76, A0A0E0JQD1, A0A0E0JQD3, A0A0E0KZ98, A0A0E0L525 -> WRKY transcription factor, plant
A0A0E0K319, A0A0E0KH10, A0A0E0KNN9, A0A0E0KTG0, A0A0E0MIY1 -> Zn-cluster domain, and WRKY transcription factor, plant
A0A0E0JQD4, A0A0E0K5Q6, A0A0E0KIV4, A0A0E0KUM9, A0A0E0L5W8, A0A0E0LIG3 -> Mixed, incl. G-box-binding factor-like, and Zn-cluster domain
A0A0E0JN19, A0A0E0JNK8, A0A0E0JZL0, A0A0E0K8X9, A0A0E0K8Y4, A0A0E0K8Y6, A0A0E0KJ80, A0A0E0KK86, A0A0E0L0H2, A0A0E0L685, A0A0E0LDA4, A0A0E0LSN3, A0A0E0MB85 -> Mixed, incl. Zn-cluster domain, and Expansin
A0A0E0JZL0, A0A0E0K8Y4, A0A0E0K8Y6, A0A0E0KJ80, A0A0E0MB85 -> Zn-cluster domain, and Expansin
A0A0E0K3Y7, A0A0E0L007, A0A0E0L5U9, A0A0E0L7R3, A0A0E0MBR7 -> WRKY transcription factor, plant
A0A0E0JP51, A0A0E0K365, A0A0E0KIK6, A0A0E0KVH3, A0A0E0L0Q8, A0A0E0MGB9 -> BSD domain, and Potential DNA-binding domain
A0A0E0K3P4, A0A0E0K819, A0A0E0KA47, A0A0E0KFM2, A0A0E0KIL5, A0A0E0L105, A0A0E0LG31, A0A0E0LHC9, A0A0E0LRH0, A0A0E0LTB0, A0A0E0MAS2, A0A0E0MF40, A0A0E0MMW2 -> Viral genome replication, and Chloroquine-resistance transporter-like
A0A0E0K819, A0A0E0KA47, A0A0E0KIL5, A0A0E0MAS2, A0A0E0MF40, A0A0E0MMW2 -> Chloroquine-resistance transporter-like, and THH1/TOM1/TOM3 domain
A0A0E0KFM2, A0A0E0L105, A0A0E0LG31, A0A0E0LRH0, A0A0E0LTB0 -> Viral genome replication
A0A0E0JEK1, A0A0E0JEL1, A0A0E0JEP8, A0A0E0JHS8, A0A0E0JIC3, A0A0E0JIN2, A0A0E0JKK9, A0A0E0JKS7, A0A0E0JLY6, A0A0E0JM15, A0A0E0JMK8, A0A0E0JMK9, A0A0E0JMQ0, A0A0E0JNC7, A0A0E0JRJ2, A0A0E0JVZ0, A0A0E0JW36, A0A0E0JWN7, A0A0E0JYX1, A0A0E0K4S2, A0A0E0KG58, A0A0E0KHW7, A0A0E0KJI6, A0A0E0KKJ5, A0A0E0KSA9, A0A0E0KSX8, A0A0E0KX76, A0A0E0KXP6, A0A0E0KZ10, A0A0E0KZN9, A0A0E0L0S5, A0A0E0L399, A0A0E0L4Z4, A0A0E0L5T7, A0A0E0L997, A0A0E0LD96, A0A0E0LDQ5, A0A0E0LHM0, A0A0E0LJN8, A0A0E0LQ95, A0A0E0LRE4, A0A0E0LU53, A0A0E0LZK5, A0A0E0M4X3, A0A0E0M8S7, A0A0E0M9Q9, A0A0E0MAZ6, A0A0E0MBE0, A0A0E0MEQ0, A0A0E0MM38, A0A0E0MNW9 -> Mostly uncharacterized, incl. Protein of unknown function DUF3755, and G-box binding factor 1-like, bZIP domain, plant
A0A0E0JEK1, A0A0E0JEP8, A0A0E0JIC3, A0A0E0JIN2, A0A0E0JKK9, A0A0E0JKS7, A0A0E0JLY6, A0A0E0JM15, A0A0E0JNC7, A0A0E0JRJ2, A0A0E0JVZ0, A0A0E0JWN7, A0A0E0KG58, A0A0E0KHW7, A0A0E0KKJ5, A0A0E0KSA9, A0A0E0KX76, A0A0E0KXP6, A0A0E0KZN9, A0A0E0L0S5, A0A0E0L4Z4, A0A0E0L5T7, A0A0E0L997, A0A0E0LD96, A0A0E0LDQ5, A0A0E0LHM0, A0A0E0LJN8, A0A0E0LQ95, A0A0E0LU53, A0A0E0LZK5, A0A0E0M8S7, A0A0E0M9Q9, A0A0E0MBE0, A0A0E0MM38, A0A0E0MNW9 -> Mostly uncharacterized, incl. Mitochondrial ATP synthase g subunit, and Protein of unknown function DUF3755
A0A0E0JEK1, A0A0E0JIC3, A0A0E0JKK9, A0A0E0JKS7, A0A0E0JLY6, A0A0E0JM15, A0A0E0JNC7, A0A0E0JRJ2, A0A0E0JVZ0, A0A0E0JWN7, A0A0E0KG58, A0A0E0KHW7, A0A0E0KKJ5, A0A0E0KSA9, A0A0E0KX76, A0A0E0KXP6, A0A0E0L4Z4, A0A0E0L997, A0A0E0LD96, A0A0E0LDQ5, A0A0E0LHM0, A0A0E0LJN8, A0A0E0LU53, A0A0E0LZK5, A0A0E0M8S7, A0A0E0M9Q9, A0A0E0MBE0, A0A0E0MNW9 -> Mixed, incl. Mitochondrial ATP synthase g subunit, and G-box binding factor 1-like, bZIP domain, plant
A0A0E0JEK1, A0A0E0JIC3, A0A0E0JKK9, A0A0E0JKS7, A0A0E0JLY6, A0A0E0JNC7, A0A0E0JRJ2, A0A0E0JVZ0, A0A0E0JWN7, A0A0E0KG58, A0A0E0KHW7, A0A0E0KKJ5, A0A0E0KSA9, A0A0E0KX76, A0A0E0KXP6, A0A0E0L4Z4, A0A0E0L997, A0A0E0LD96, A0A0E0LHM0, A0A0E0LU53, A0A0E0LZK5, A0A0E0M8S7, A0A0E0MNW9 -> Mixed, incl. Mitochondrial ATP synthase g subunit, and G-box binding factor 1-like, bZIP domain, plant
A0A0E0JEK1, A0A0E0JIC3, A0A0E0JKK9, A0A0E0JKS7, A0A0E0JNC7, A0A0E0JRJ2, A0A0E0KG58, A0A0E0KX76, A0A0E0L4Z4, A0A0E0LHM0, A0A0E0M8S7, A0A0E0MNW9 -> Mixed, incl. Mitochondrial ATP synthase g subunit, and Pigment binding
A0A0E0JEK1, A0A0E0JIC3, A0A0E0JRJ2, A0A0E0KG58, A0A0E0KX76, A0A0E0MNW9 -> Mixed, incl. Pigment binding, and Tim21 IMS domain superfamily
A0A0E0JKS7, A0A0E0JNC7, A0A0E0L4Z4, A0A0E0LHM0, A0A0E0M8S7 -> Mitochondrial ATP synthase g subunit, and Chromoplast
A0A0E0JLY6, A0A0E0JWN7, A0A0E0KHW7, A0A0E0KXP6, A0A0E0LZK5 -> Mixed, incl. G-box binding protein MFMR, and Basic leucine zipper 8/43
A0A0E0JM15, A0A0E0LDQ5, A0A0E0LJN8, A0A0E0M9Q9, A0A0E0MBE0 -> Mixed, incl. Basic leucine zipper 8/43, and Protein CHUP1-like
A0A0E0JEP8, A0A0E0JIN2, A0A0E0KZN9, A0A0E0L0S5, A0A0E0L5T7, A0A0E0LQ95, A0A0E0MM38 -> Mixed, incl. Protein of unknown function DUF3755, and Response to nickel cation
A0A0E0JEL1, A0A0E0JHS8, A0A0E0JMK8, A0A0E0JMK9, A0A0E0JMQ0, A0A0E0JW36, A0A0E0JYX1, A0A0E0K4S2, A0A0E0KJI6, A0A0E0KSX8, A0A0E0KZ10, A0A0E0L399, A0A0E0LRE4, A0A0E0M4X3, A0A0E0MAZ6, A0A0E0MEQ0 -> Mixed, incl. Protein of unknown function DUF2045, and UBA-like domain DUF1421
A0A0E0JEL1, A0A0E0JMK8, A0A0E0JMK9, A0A0E0JMQ0, A0A0E0K4S2, A0A0E0KJI6, A0A0E0KSX8, A0A0E0LRE4, A0A0E0M4X3, A0A0E0MAZ6, A0A0E0MEQ0 -> Mixed, incl. Protein of unknown function DUF2045, and Protein of unknown function DUF3675
A0A0E0JEL1, A0A0E0JMK8, A0A0E0JMK9, A0A0E0K4S2, A0A0E0KJI6, A0A0E0MAZ6 -> Mixed, incl. Protein of unknown function DUF3675, and Protein of unknown function DUF2045
A0A0E0JD90, A0A0E0JDM7, A0A0E0JEK7, A0A0E0JEM6, A0A0E0JH43, A0A0E0JZ74, A0A0E0KGQ5, A0A0E0KRT2, A0A0E0KT97, A0A0E0KUN6, A0A0E0KWD4, A0A0E0L4D2, A0A0E0L5V8, A0A0E0LC96, A0A0E0LDF8, A0A0E0LEE7, A0A0E0LIR2, A0A0E0LMG4, A0A0E0LPK3, A0A0E0M0W1, A0A0E0M3Z0, A0A0E0M566, A0A0E0MDZ0, A0A0E0MPK5 -> Mostly uncharacterized, incl. CLV3/ESR signal peptide family, and YABBY protein
A0A0E0JD90, A0A0E0JDM7, A0A0E0JEK7, A0A0E0JH43, A0A0E0KT97, A0A0E0KUN6, A0A0E0KWD4, A0A0E0L4D2, A0A0E0L5V8, A0A0E0LDF8, A0A0E0LEE7, A0A0E0LIR2, A0A0E0LMG4, A0A0E0LPK3, A0A0E0M0W1, A0A0E0M3Z0, A0A0E0MPK5 -> Mixed, incl. YABBY protein, and Meristem initiation
A0A0E0JDM7, A0A0E0KT97, A0A0E0L4D2, A0A0E0LMG4, A0A0E0M0W1 -> YABBY protein, and Carpel formation
A0A0E0JD90, A0A0E0JEK7, A0A0E0L5V8, A0A0E0M3Z0, A0A0E0MPK5 -> Mixed, incl. GATA transcription factor 18/19/20, and Response to symbiotic fungus
A0A0E0JEM6, A0A0E0JZ74, A0A0E0KGQ5, A0A0E0KRT2, A0A0E0LC96, A0A0E0MDZ0 -> Mixed, incl. CLV3/ESR signal peptide family, and CLAVATA3/ESR (CLE)-related protein 9/10/11/12/13
A0A0E0JGB6, A0A0E0JK04, A0A0E0JMG6, A0A0E0JQI7, A0A0E0JR15, A0A0E0JSW3, A0A0E0JV98, A0A0E0KCH4, A0A0E0KD65, A0A0E0KH34, A0A0E0L422, A0A0E0L5I9, A0A0E0LE15, A0A0E0LL39, A0A0E0LR56, A0A0E0M032, A0A0E0M1R8, A0A0E0M2Y5, A0A0E0MPW2 -> Mixed, incl. Dynamin GTPase effector domain, and Gamma interferon inducible lysosomal thiol reductase GILT
